Organism: Triticum dicoccoides
Source: MapMan bin assignment (PLAZA 5.0)

Genes assigned to this bin (2):
- LOC119332528 (protein PHOTOPERIOD-INDEPENDENT EARLY FLOWERING 1-like)
- LOC119335875 (protein PHOTOPERIOD-INDEPENDENT EARLY FLOWERING 1-like)

MapMan bin: Chromatin organisation > nucleosome remodeling > SWR1 chromatin remodeling complex > ATPase component PIE1
Identifier: 12.4.4.1
Parent bin: Chromatin organisation > nucleosome remodeling > SWR1 chromatin remodeling complex
